S-adenosyl-L-methionine biosynthesis in Muricaecibacterium torontonense

Class: Amino-acid biosynthesis. Proteins placed by automatic annotation (unreviewed entries).

Sub-pathway: S-adenosyl-L-methionine from L-methionine
Step 1 of 1: methionine adenosyltransferase (EC 2.5.1.6). Genes: metK (E5334_07185, A0A4S2F3N5)
  L-methionine + ATP + H2O = S-adenosyl-L-methionine + phosphate + diphosphate [RHEA:21080]
